Biotin biosynthesis in Paludibacterium purpuratum

Class: Cofactor biosynthesis. Proteins placed by automatic annotation (unreviewed entries).

Sub-pathway: 7,8-diaminononanoate from 8-amino-7-oxononanoate (SAM route)
Step 1 of 1: adenosylmethionine--8-amino-7-oxononanoate transaminase (EC 2.6.1.62). Genes: bioA (DFP86_105186, A0A4R7B777)
  (8S)-8-amino-7-oxononanoate + S-adenosyl-L-methionine = S-adenosyl-4-methylsulfanyl-2-oxobutanoate + (7R,8S)-7,8-diammoniononanoate [RHEA:16861]

Sub-pathway: biotin from 7,8-diaminononanoate
Step 1 of 2: dethiobiotin synthase (EC 6.3.3.3). Genes: bioD (DFP86_10482, A0A4R7B758)
  (7R,8S)-7,8-diammoniononanoate + CO2 + ATP = (4R,5S)-dethiobiotin + ADP + phosphate + 3 H(+) [RHEA:15805]
Step 2 of 2: biotin synthase (EC 2.8.1.6). Genes: bioB (DFP86_111117, A0A4R7B2Z1)
  (4R,5S)-dethiobiotin + (sulfur carrier)-SH + 2 reduced [2Fe-2S]-[ferredoxin] + 2 S-adenosyl-L-methionine = (sulfur carrier)-H + biotin + 2 5'-deoxyadenosine + 2 L-methionine + 2 oxidized [2Fe-2S]-[ferredoxin] [RHEA:22060]

Not placed at a step:
Member: malonyl-[acyl-carrier protein] O-methyltransferase (EC 2.1.1.197). Genes: bioC (DFP86_111121, A0A4R7B0S0)
  malonyl-[ACP] + S-adenosyl-L-methionine = malonyl-[ACP] methyl ester + S-adenosyl-L-homocysteine [RHEA:17105]
Member: 8-amino-7-oxononanoate synthase (EC 2.3.1.47). Genes: bioF (DFP86_111118, A0A4R7B3H8)
  6-carboxyhexanoyl-[ACP] + L-alanine + H(+) = (8S)-8-amino-7-oxononanoate + holo-[ACP] + CO2 [RHEA:42288]
Member: pimeloyl-[acyl-carrier protein] methyl ester esterase (EC 3.1.1.85). Genes: bioH (DFP86_111120, A0A4V3DUR8)
  6-carboxyhexanoyl-[ACP] methyl ester + H2O = 6-carboxyhexanoyl-[ACP] + methanol + H(+) [RHEA:42700]
